Carbon fixation in photosynthetic organisms - Streptomyces noursei ZPM
KEGG pathway sall00710
Organism: Streptomyces noursei ZPM (Prokaryotes > Bacteria > Actinomycetota > Streptomyces)
The steps and any description are KEGG's general ones. This genome's genes are matched to them by orthology.
Class: Metabolism > Energy metabolism

[CAM (Crassulacean acid metabolism), dark (module M00168, complete in this genome)]
Step 1: Phosphoenolpyruvate + CO2 => Oxaloacetate. Orthophosphate + Oxaloacetate <=> H2O + Phosphoenolpyruvate + CO2 (R00345, EC 4.1.1.31). Catalysed by phosphoenolpyruvate carboxylase: SAZ_18990.
Step 2: Oxaloacetate => (S)-Malate. (S)-Malate + NAD+ <=> Oxaloacetate + NADH + H+ (R00342, EC 1.1.1.37). Catalysed by malate dehydrogenase: SAZ_26715.

[Reductive pentose phosphate cycle (Calvin cycle) (module M00165, partly present)]
Step 1: CO2 + D-Ribulose 1,5-bisphosphate => 3-Phospho-D-glycerate. Reaction R00024. No gene is listed for this step.
Step 2: 3-Phospho-D-glycerate => 3-Phospho-D-glyceroyl phosphate. ATP + 3-Phospho-D-glycerate <=> ADP + 3-Phospho-D-glyceroyl phosphate (R01512, EC 2.7.2.3). Catalysed by phosphoglycerate kinase: pgk (SAZ_13440).
Step 3: 3-Phospho-D-glyceroyl phosphate => D-Glyceraldehyde 3-phosphate. D-Glyceraldehyde 3-phosphate + Orthophosphate + NAD+ <=> 3-Phospho-D-glyceroyl phosphate + NADH + H+ (R01061, EC 1.2.1.12). Catalysed by glyceraldehyde 3-phosphate dehydrogenase (phosphorylating): SAZ_07365, gapA (SAZ_13445).
Step 4: D-Glyceraldehyde 3-phosphate <=> Glycerone phosphate (R01015, EC 5.3.1.1). Catalysed by triosephosphate isomerase (TIM): SAZ_13435.
Step 5: D-Glyceraldehyde 3-phosphate + Glycerone phosphate => D-Fructose 1,6-bisphosphate. D-Fructose 1,6-bisphosphate <=> Glycerone phosphate + D-Glyceraldehyde 3-phosphate (R01068, EC 4.1.2.13). Catalysed by fructose-bisphosphate aldolase, class II: SAZ_21395, SAZ_34950.
Step 6: D-Fructose 1,6-bisphosphate => D-Fructose 6-phosphate. D-Fructose 1,6-bisphosphate + H2O <=> D-Fructose 6-phosphate + Orthophosphate (R00762, EC 3.1.3.11). Catalysed by fructose-1,6-bisphosphatase II: glpX (SAZ_27740).
Step 7: D-Fructose 6-phosphate + D-Glyceraldehyde 3-phosphate <=> D-Erythrose 4-phosphate + D-Xylulose 5-phosphate (R01067, EC 2.2.1.1). Catalysed by transketolase: SAZ_02120, SAZ_13390.
Step 8: D-Erythrose 4-phosphate + Glycerone phosphate => Sedoheptulose 1,7-bisphosphate. Sedoheptulose 1,7-bisphosphate <=> Glycerone phosphate + D-Erythrose 4-phosphate (R01829, EC 4.1.2.13). Catalysed by fructose-bisphosphate aldolase, class II: SAZ_21395, SAZ_34950.
Step 9: From the product of step 7: D-Erythrose 4-phosphate + D-Fructose 6-phosphate => Sedoheptulose 7-phosphate + D-Glyceraldehyde 3-phosphate. Sedoheptulose 7-phosphate + D-Glyceraldehyde 3-phosphate <=> D-Erythrose 4-phosphate + D-Fructose 6-phosphate (R08575, EC 2.2.1.2). Catalysed by transaldolase: SAZ_13395.
Step 10: From the product of step 8: Sedoheptulose 1,7-bisphosphate => Sedoheptulose 7-phosphate. Reaction R01845. No gene is listed for this step.
Step 11: Sedoheptulose 7-phosphate + D-Glyceraldehyde 3-phosphate <=> D-Ribose 5-phosphate + D-Xylulose 5-phosphate (R01641, EC 2.2.1.1). Catalysed by transketolase: SAZ_02120, SAZ_13390.
Step 12: D-Ribose 5-phosphate <=> D-Ribulose 5-phosphate (R01056, EC 5.3.1.6). Catalysed by ribose 5-phosphate isomerase B: SAZ_16805, SAZ_35575.
Step 13: From the product of step 11: D-Xylulose 5-phosphate => D-Ribulose 5-phosphate. D-Ribulose 5-phosphate <=> D-Xylulose 5-phosphate (R01529, EC 5.1.3.1). Catalysed by ribulose-phosphate 3-epimerase: SAZ_10175.
Step 14: D-Ribulose 5-phosphate => D-Ribulose 1,5-bisphosphate. Reaction R01523. No gene is listed for this step.

[Further reactions]
Pyruvate => Phosphoenolpyruvate. ATP + Pyruvate + Orthophosphate <=> AMP + Phosphoenolpyruvate + Diphosphate (R00206, EC 2.7.9.1). Catalysed by pyruvate, orthophosphate dikinase: SAZ_16195.

[Modules complete in this genome]
CAM (Crassulacean acid metabolism), dark (M00168)
